One subsystem of 2796361.3 (emmamglass/ProbioticsAndWomensHealth), a genome-scale metabolic model of Kingella bonacorsii: 17 reactions and 20 genes.
The model file names no subsystems; reactions are grouped by the subsystem or pathway that their identifiers have in BiGG, VMH, KEGG or MetaCyc, so a group may be only a fragment of its pathway.
Gene identifiers with a prefix, such as koa:H3L93_12290, appear to be sequence matches in KEGG and can belong to other species.

reaction | equation | compartment | EC | gene rule | PMID
2-Dehydro-3-Deoxy-D-Gluconate-6-Phosphate D-Glyceraldehyde-3-Phosphate-Lyase | 2-Keto-3-deoxy-6-phosphogluconate <=> Glyceraldehyde3-phosphate + Pyruvate | cytosol | 4.1.2.-, 4.1.2.14 | koa:H3L93_12290 | -
Transaldolase | Glyceraldehyde3-phosphate + Sedoheptulose7-phosphate <=> D-Erythrose4-phosphate + D-fructose-6-phosphate | cytosol | 2.2.1.2 | koa:H3L93_01945 | -
D-Fructose 6-phosphate:D-glyceraldehyde-3-phosphate glycolaldehyde transferase | D-Xylulose5-phosphate + D-Erythrose4-phosphate <=> Glyceraldehyde3-phosphate + 6-O-phosphonato-beta-D-fructofuranose | cytosol | 2.2.1.1 | koa:H3L93_03855 | -
Transketolase | D-Xylulose5-phosphate + alpha-D-Ribose 5-phosphate <=> Glyceraldehyde3-phosphate + Sedoheptulose7-phosphate | cytosol | 2.2.1.1 | koa:H3L93_03855 | -
2-Deoxy-D-Ribose-5-Phosphate Acetaldehyde-Lyase (D-Glyceraldehyde-3-Phosphate-Forming) | deoxyribose-5-phosphate <=> Acetaldehyde + Glyceraldehyde3-phosphate | cytosol | 4.1.2.4 | tid:Thein_0176 or koa:H3L93_09150 | -
Gluconokinase | GLCN + ATP <=> 6-Phospho-D-gluconate + ADP + H+ | cytosol | 2.7.1.12 | koa:H3L93_05460 | -
Phosphogluconate Dehydrogenase (Decarboxylating) | NADP + 6-Phospho-D-gluconate <=> NADPH + CO2 + D-Ribulose5-phosphate | cytosol | 1.1.1.351, 1.1.1.44 | koa:H3L93_12130 or mkr:MKOR_00050 | -
Erythrose-4-Phosphate Epimerase | D-Ribulose5-phosphate <=> D-Xylulose5-phosphate | cytosol | 5.1.3.1 | koa:H3L93_06150 | -
D-Xylulose 5-Phosphate D-Glyceraldehyde-3-Phosphate-Lyase (Adding Phosphate; Acetyl-Phosphate-Forming) | Phosphate + D-Xylulose5-phosphate => H2O + Glyceraldehyde3-phosphate + Acetylphosphate | cytosol | 4.1.2.22, 4.1.2.9 | koa:H3L93_05350 | -
5-phosphoribose isomerase | ribose-5-phosphate <=> D-Ribulose5-phosphate | cytosol | 5.3.1.6 | pcay:FRD00_24375 or koa:H3L93_12815 or koa:H3L93_12615 | -
6-Phospho-D-gluconate hydro-lyase(2-dehydro-3-deoxy-6-phospho-D-gluconate-forming) | 6-Phospho-D-gluconate => 2-Dehydro-3-deoxy-D-galactonate 6-phosphate + H2O | cytosol | 4.2.1.12 | koa:H3L93_11035 | -
6-Phosphogluconolactonase | H2O + 6-phospho-D-glucono-1-5-lactone <=> H+ + 6-Phospho-D-gluconate | cytosol | 3.1.1.31 | koa:H3L93_12325 | -
6-phosphoglucose dehydrogenase | beta-D-Glucose 6-phosphate + NADP <=> 6-phospho-D-glucono-1-5-lactone + NADPH + H+ | cytosol | 1.1.1.49 | koa:H3L93_11045 | -
5-phosphoribose pyrophosphorylase | ATP + ribose-5-phosphate <=> AMP + H+ + PRPP | cytosol | 2.7.6.1 | koa:H3L93_09310 | -
Phosphoglucomutase | Ribose 1-phosphate <=> alpha-D-Ribose 5-phosphate | cytosol | 5.4.2.2, 5.4.2.7 | salx:SALLE_v1c03860 | -
ATP:(R)-glycerate 2-phosphotransferase | ATP + Glycerate <=> ADP + H+ + 2-Phospho-D-glycerate | cytosol | 2.7.1.-, 2.7.1.165, 2.7.1.31 | koa:H3L93_07275 or tni:TVNIR_3182 | -
2-Deoxy-D-ribose 1-phosphate 1,5-phosphomutase | deoxyribose-1-phosphate <=> deoxyribose-5-phosphate | cytosol | 5.4.2.7 | - | -

Subsystem: Pentose phosphate pathway